Organism: Glycine max
Source: MapMan bin assignment (PLAZA 5.0)

Genes assigned to this bin (3):
- LOC100817706 (phosphomannomutase/phosphoglucomutase)
- LOC100816228 (phosphomannomutase/phosphoglucomutase)
- LOC100810397 (phosphomannomutase/phosphoglucomutase)

MapMan bin: Carbohydrate metabolism > mannose metabolism > phosphomannomutase
Identifier: 3.6.2
Parent bin: Carbohydrate metabolism > mannose metabolism
